Riboflavin metabolism - Dermatophagoides pteronyssinus (European house dust mite)
KEGG pathway dpte00740
Organism: Dermatophagoides pteronyssinus (European house dust mite) (Eukaryotes > Animals > other Arthropods > Chelicerates)
Derived from the reference map by orthology, which does not show that the pathway is active here.
Class: Metabolism > Metabolism of cofactors and vitamins

## Reactions
- Riboflavin => FMN. ATP + Riboflavin <=> ADP + FMN (R00549, EC 2.7.1.26). Catalysed by riboflavin kinase: Rfk (113798214).
- FMN => FAD. ATP + FMN <=> Diphosphate + FAD (R00161, EC 2.7.7.2). Catalysed by FAD synthetase: 113791325.
- FMN => Riboflavin. FMN + H2O <=> Riboflavin + Orthophosphate (R00548, EC 3.1.3.2). Catalysed by low molecular weight phosphotyrosine protein phosphatase: 113790453; lysosomal acid phosphatase: 113791856, 113792508, 113792518, 113796036, 113798573, 113799391.
